Cell cycle organisation > mitosis and meiosis > sister chromatid separation > cohesin dissociation > separase (ESP1)
Aegilops tauschii, MapMan bin assignment (PLAZA 5.0)

Identifier: 13.3.4.4.3
Parent bin: Cell cycle organisation > mitosis and meiosis > sister chromatid separation > cohesin dissociation

Genes assigned to this bin (1):
- AET6Gv20803800
